Organism: Blastobotrys ciferrii. Proteins placed by automatic annotation (unreviewed entries).

Sub-pathway: phosphatidylglycerol from CDP-diacylglycerol
Step 1 of 2: CDP-diacylglycerol--glycerol-3-phosphate 1-phosphatidyltransferase (EC 2.7.8.5). Genes: TRICI_004857 (A0A642V566)
  a CDP-1,2-diacyl-sn-glycerol + sn-glycerol 3-phosphate = a 1,2-diacyl-sn-glycero-3-phospho-(1'-sn-glycero-3'-phosphate) + CMP + H(+) [RHEA:12593]

Pathway: phosphatidylglycerol biosynthesis (phospholipid metabolism) in Blastobotrys ciferrii.
